MapMan bin: Vesicle trafficking > endocytic trafficking > ESCRT-mediated sorting > ESCRT-II complex > component VPS25
Species: Zea mays
Database: MapMan bin assignment (MapMan store resource 537)
Identifier: 22.3.1.2.2
Parent bin: Vesicle trafficking > endocytic trafficking > ESCRT-mediated sorting > ESCRT-II complex

Genes assigned to this bin (1):
- Zm00001d011501
